Respiration in Propionibacterium propionicum F0230a
Subsystem of AGORA2 Propionibacterium propionicum F0230a, a genome-scale metabolic model of Propionibacterium propionicum F0230a, version 2.01. It holds 15 reactions and 36 genes.
Reactions are grouped by the subsystem they have in other AGORA2 strains.

1. ATP synthase (four protons for one ATP), EC 3.6.3.14
   ADP [cytoplasm] + 4 proton [extracellular] + hydrogenphosphate [cytoplasm] => ATP [cytoplasm] + Water [cytoplasm] + 3 proton [cytoplasm]
   Genes: 767029.3.peg.1376 and 767029.3.peg.1377 and 767029.3.peg.1378 and 767029.3.peg.1379 and 767029.3.peg.1380 and 767029.3.peg.1381 and 767029.3.peg.1382 and 767029.3.peg.1383

2. cytochrome oxidase bd (ubiquinol-8: 2 protons), EC 1.10.3.14
   2 proton [cytoplasm] + 0.5 O2 [cytoplasm] + Ubiquinol-8 [cytoplasm] => Water [cytoplasm] + 2 proton [extracellular] + Ubiquinone-8 [cytoplasm]
   Genes: 767029.3.266_19.peg or 767029.3.267_17.peg

3. Fe2 NAD oxidoreductase
   2 Fe2+ + proton + Nicotinamide adenine dinucleotide <=> 2 Fe3+ + Nicotinamide adenine dinucleotide - reduced  (cytoplasm)
   Genes: g.27741.CDS.3063

4. flavin reductase (NAD), EC 1.5.1.36, 1.5.1.41
   proton + Nicotinamide adenine dinucleotide - reduced + Riboflavin => Nicotinamide adenine dinucleotide + Reduced riboflavin  (cytoplasm)
   Genes: g.27741.CDS.1984

5. hydrogenase (ubiquinone-8: 2 protons), EC 1.12.99.6
   Hydrogen [cytoplasm] + 2 proton [cytoplasm] + Ubiquinone-8 [cytoplasm] => 2 proton [extracellular] + Ubiquinol-8 [cytoplasm]
   Genes: unknown genes and g.27741.CDS.297 and unknown genes

6. NADH dehydrogenase (ubiquinone-8 ), EC 1.6.5.3
   proton + Nicotinamide adenine dinucleotide - reduced + Ubiquinone-8 => Nicotinamide adenine dinucleotide + Ubiquinol-8  (cytoplasm)
   Genes: g.27741.CDS.2098 or g.27741.CDS.911

7. NADH dehydrogenase (ubiquinone-8 & 3.5 protons), EC 1.6.5.3
   4.5 proton [cytoplasm] + Nicotinamide adenine dinucleotide - reduced [cytoplasm] + Ubiquinone-8 [cytoplasm] => 3.5 proton [extracellular] + Nicotinamide adenine dinucleotide [cytoplasm] + Ubiquinol-8 [cytoplasm]
   Genes: g.27741.CDS.2458 and g.27741.CDS.2070 and g.27741.CDS.2583 and g.27741.CDS.2824 and g.27741.CDS.2208 and g.27741.CDS.1976 and g.27741.CDS.1997 and g.27741.CDS.2845 and g.27741.CDS.2833 and g.27741.CDS.2183 and g.27741.CDS.2175 and g.27741.CDS.2340 and g.27741.CDS.2310 and g.27741.CDS.2039

8. NADH dehydrogenase (demethylmenaquinone-8 & 0 protons), EC 1.6.5.3
   2-Demethylmenaquinone 8 + proton + Nicotinamide adenine dinucleotide - reduced => 2-Demethylmenaquinol 8 + Nicotinamide adenine dinucleotide  (cytoplasm)
   Genes: g.27741.CDS.911 or g.27741.CDS.2098

9. Ammonia-forming cytochrome c nitrite reductase, periplasmic (Ubiquinol), EC 1.7.2.2
   2 proton [extracellular] + Nitrite [extracellular] + 3 Ubiquinol-8 [cytoplasm] => 2 Water [extracellular] + Ammonium [extracellular] + 3 Ubiquinone-8 [cytoplasm]
   Genes: 767029.3.1906_56.peg or 767029.3.1907_77.peg

10. Nitrate reductase (Ubiquinol-8), EC 1.7.99.4
   2 proton [cytoplasm] + Nitrate [cytoplasm] + Ubiquinol-8 [cytoplasm] => Water [cytoplasm] + 2 proton [extracellular] + Nitrite [cytoplasm] + Ubiquinone-8 [cytoplasm]
   Genes: 767029.3.766_1.peg or 767029.3.767_2.peg or 767029.3.768_4.peg or 767029.3.769_3.peg

11. Cytochrome c nitrite reductase, EC 1.7.2.2
   6 Ferricytochrome c + 2 Water + Ammonium <=> 6 Ferrocytochrome C + 8 proton + Nitrite  (cytoplasm)
   Genes: g.27741.CDS.1023

12. cytochrome oxidase bd (menaquinol-8: 2 protons), EC 1.10.3.12
   2 proton [cytoplasm] + Menaquinol 8 [cytoplasm] + 0.5 O2 [cytoplasm] => Water [cytoplasm] + 2 proton [extracellular] + Menaquinone 8 [cytoplasm]
   Genes: 767029.3.266_19.peg or 767029.3.267_17.peg

13. NADH dehydrogenase (menaquinone-8 & 0 protons), EC 1.6.5.3
   proton + Menaquinone 8 + Nicotinamide adenine dinucleotide - reduced => Menaquinol 8 + Nicotinamide adenine dinucleotide  (cytoplasm)
   Genes: g.27741.CDS.2098 or g.27741.CDS.911

14. Ammonia-forming cytochrome c nitrite reductase, periplasmic (Menaquinol), EC 1.7.2.2
   2 proton [extracellular] + 3 Menaquinol 8 [cytoplasm] + Nitrite [extracellular] => 2 Water [extracellular] + 3 Menaquinone 8 [cytoplasm] + Ammonium [extracellular]
   Genes: 767029.3.1906_56.peg or 767029.3.1907_77.peg

15. Nitrate reductase (Menaquinol-8), EC 1.7.99.4
   2 proton [cytoplasm] + Menaquinol 8 [cytoplasm] + Nitrate [cytoplasm] => Water [cytoplasm] + 2 proton [extracellular] + Menaquinone 8 [cytoplasm] + Nitrite [cytoplasm]
   Genes: 767029.3.766_1.peg or 767029.3.767_2.peg or 767029.3.768_4.peg or 767029.3.769_3.peg